One subsystem of EMBL GEMs Endozoicomonas montiporae CL 33, a genome-scale metabolic model of Endozoicomonas montiporae CL 33: 22 reactions and 36 genes.
The model file names no subsystems; reactions are grouped by the subsystem or pathway that their identifiers have in BiGG, VMH, KEGG or MetaCyc, so a group may be only a fragment of its pathway.

reaction | equation | compartment | EC | gene rule | PMID
Enolase | D-Glycerate 2-phosphate <=> H2O + Phosphoenolpyruvate | cytosol | 4.2.1.11 | WP_034873619.1 or WP_034876684.1 | -
Pyruvate kinase | ADP + H+ + Phosphoenolpyruvate => ATP + Pyruvate | cytosol | 2.7.1.40 | WP_034872523.1 or WP_034876449.1 or WP_034878319.1 or WP_051789285.1 | -
L-lactate dehydrogenase | L-Lactate + NAD+ <=> H+ + NADH + Pyruvate | cytosol | 1.1.1.27 | WP_086936392.1 | -
Pyruvate dehydrogenase | CoA + NAD+ + Pyruvate => Acetyl-CoA + CO2 + NADH | cytosol | 2.3.1.12 | WP_034875372.1 and WP_034879359.1 and WP_034879360.1 | -
Phosphoenolpyruvate synthase | ATP + H2O + Pyruvate => AMP + 2 H+ + Phosphoenolpyruvate + Phosphate | cytosol | 2.7.9.2 | WP_034875251.1 | -
Phosphoglycerate mutase | D-Glycerate 2-phosphate <=> 3-Phospho-D-glycerate | cytosol | 5.4.2.12 | WP_034872291.1 or WP_034872727.1 | -
Phosphoglycerate kinase | 3-Phospho-D-glycerate + ATP <=> 3-Phospho-D-glyceroyl phosphate + ADP | cytosol | 2.7.2.3 | WP_034879444.1 | -
Glyceraldehyde-3-phosphate dehydrogenase | Glyceraldehyde 3-phosphate + NAD+ + Phosphate <=> 3-Phospho-D-glyceroyl phosphate + H+ + NADH | cytosol | 1.2.1.59 | WP_034873903.1 or WP_034874245.1 or WP_034876447.1 | -
Glyceraldehyde-3-phosphate dehydrogenase (NAD(P)+) (phosphorylating) | 3-Phospho-D-glyceroyl phosphate + H+ + NADPH => Glyceraldehyde 3-phosphate + NADP+ + Phosphate | cytosol | 1.2.1.59 | WP_034874245.1 | -
Fructose-bisphosphate aldolase | D-Fructose 1,6-bisphosphate <=> Dihydroxyacetone phosphate + Glyceraldehyde 3-phosphate | cytosol | 4.1.2.13 | WP_034876432.1 or WP_034876434.1 or WP_034877967.1 or WP_034878503.1 | -
Triose-phosphate isomerase | Dihydroxyacetone phosphate <=> Glyceraldehyde 3-phosphate | cytosol | 5.3.1.1 | WP_034878338.1 | -
Fructose-bisphosphatase | D-Fructose 1,6-bisphosphate + H2O => D-Fructose 6-phosphate + Phosphate | cytosol | 3.1.3.11 | WP_034877898.1 | -
Phosphofructokinase | ATP + D-Fructose 6-phosphate => ADP + D-Fructose 1,6-bisphosphate + H+ | cytosol | 2.7.1.11 | WP_034875132.1 or WP_034876451.1 | -
Glucose-6-phosphate isomerase | D-Glucose 6-phosphate <=> D-Fructose 6-phosphate | cytosol | 5.3.1.9 | WP_086936440.1 | -
Glucose-6-phosphate phosphatase | D-Glucose 6-phosphate + H2O => D-Glucose + Phosphate | cytosol | 3.1.3.9 | WP_082211678.1 | -
Hexokinase (D-glucose:ATP) | ATP + D-Glucose => ADP + D-Glucose 6-phosphate + H+ | cytosol | 2.7.1.2 | WP_034872335.1 or WP_034879227.1 | -
1,4-alpha-glucan branching enzyme (glycogen -> bglycogen) | Glycogen => Branching glycogen | cytosol | 2.4.1.18 | WP_034874813.1 or WP_051789787.1 | -
Glycogen phosphorylase | Branching glycogen + Phosphate => D-Glucose 1-phosphate | cytosol | 2.4.1.1 | WP_034874815.1 | -
Glucose-1-phosphate adenylyltransferase | ATP + D-Glucose 1-phosphate + H+ => ADPglucose + Diphosphate | cytosol | 2.7.7.27 | WP_034874809.1 | -
Glycogen synthase (ADPGlc) | ADPglucose => ADP + Glycogen + H+ | cytosol | 2.4.1.21 | WP_082211913.1 | -
Glycogen phosphorylase | Glycogen + Phosphate => D-Glucose 1-phosphate | cytosol | - | WP_034874813.1 or WP_034874815.1 | -
Glycogen debranching enzyme (bglycogen -> glycogen) | Branching glycogen => Glycogen | cytosol | 2.4.1.18 | WP_051789782.1 or WP_082211916.1 | -

Subsystem: Glycolysis / Gluconeogenesis